Carbohydrate-active enzymes of one genome, by CAZy family (locus or protein name [GenBank protein]).
Glycoside Hydrolases (GH) in 64 proteins; GlycosylTransferases (GT) in 63 proteins; Carbohydrate Esterases (CE) in 5 proteins; Auxiliary Activitys (AA) in 1 proteins; Carbohydrate-Binding Modules (CBM) in 20 proteins

GH2
  PZ898_23860 [WFB67708.1]
GH3
  PZ898_17930 [WFB66595.1]
  PZ898_01495 (BglX) [WFB68087.1]
  PZ898_07750 [WFB69309.1]
  PZ898_06390 (BglX) [WFB69044.1]
  PZ898_07460 [WFB69252.1]
  PZ898_02740 [WFB68330.1]
GH5+CBM13
  PZ898_02775 (fragment) [WFB70125.1]
GH5+CBM6
  PZ898_06255 [WFB69018.1]
GH10
  PZ898_02800 [WFB68341.1]
GH13
  PZ898_02310 [WFB68247.1]
  PZ898_00110 [WFB67819.1]
  PZ898_09055 [WFB69565.1]
  PZ898_10630 [WFB69871.1]
  PZ898_11795 [WFB70099.1]
GH16
  PZ898_01500 [WFB68088.1]
GH18
  PZ898_16325 [WFB66293.1]
  PZ898_16330 [WFB66294.1]
GH18+CE4+GT2
  PZ898_22030 [WFB67356.1]
GH20
  PZ898_23795 [WFB67695.1]
GH23
  PZ898_21280 [WFB67223.1]
GH24
  PZ898_20605 [WFB67091.1]
  PZ898_06985 [WFB69157.1]
GH25
  PZ898_11110 [WFB69966.1]
GH29
  PZ898_01280 [WFB68045.1]
  PZ898_07465 [WFB69253.1]
GH30
  PZ898_01490 [WFB68086.1]
  PZ898_01505 [WFB68089.1]
  PZ898_02735 [WFB68329.1]
GH31
  PZ898_02695 [WFB68321.1]
GH31+CBM32
  PZ898_08900 [WFB69534.1]
GH35
  PZ898_08885 [WFB69531.1]
GH37
  PZ898_10890 [WFB69923.1]
GH43
  PZ898_17620 [WFB66544.1]
  PZ898_02805 [WFB68342.1]
GH43+CBM6
  PZ898_02710 [WFB68324.1]
  PZ898_02700 [WFB68322.1]
  PZ898_02715 [WFB68325.1]
GH43+CBM91
  PZ898_02685 [WFB68319.1]
  PZ898_02680 [WFB68318.1]
GH51
  PZ898_02745 [WFB68331.1]
GH67
  PZ898_02810 [WFB68343.1]
GH73+CBM50+CBM50
  PZ898_09105 [WFB69575.1]
GH92
  PZ898_17985 [WFB66606.1]
  PZ898_16340 [WFB66296.1]
  PZ898_09605 [WFB69675.1]
  PZ898_16315 [WFB66291.1]
GH97
  PZ898_02720 [WFB68326.1]
  PZ898_00100 [WFB67818.1]
GH99
  PZ898_12395 [WFB65540.1]
GH109
  PZ898_07600 [WFB69280.1]
GH115
  PZ898_02730 [WFB68328.1]
GH125
  PZ898_16320 [WFB66292.1]
GH130
  PZ898_16310 [WFB66290.1]
GH144
  PZ898_06400 [WFB69046.1]
GH146
  PZ898_02785 [WFB68338.1]
GH171
  PZ898_08965 [WFB69547.1]
GHnc
  PZ898_23070 [WFB67557.1]
  PZ898_17745 [WFB66568.1]
  PZ898_19880 [WFB66954.1]
GT1
  PZ898_17690 [WFB66557.1]
GT1+GT1
  PZ898_07885 [WFB69336.1]
GT2
  PZ898_02960 [WFB68373.1]
  PZ898_04430 [WFB68663.1]
  PZ898_16775 [WFB66382.1]
  PZ898_12775 [WFB65614.1]
  PZ898_13290 [WFB65710.1]
  PZ898_16800 (fragment) [WFB66387.1]
  PZ898_13155 [WFB65683.1]
  PZ898_16830 [WFB66392.1]
  PZ898_12735 [WFB65607.1]
  PZ898_21600 [WFB67274.1]
  PZ898_12745 [WFB70148.1]
  PZ898_04825 [WFB68741.1]
  PZ898_12570 [WFB65574.1]
  PZ898_16405 [WFB66308.1]
  PZ898_23415 [WFB67621.1]
  PZ898_11015 [WFB69947.1]
  PZ898_16790 [WFB66385.1]
  PZ898_16820 [WFB66390.1]
  PZ898_21870 [WFB67325.1]
  PZ898_04030 [WFB68585.1]
  PZ898_20900 [WFB70167.1]
GT4
  PZ898_02380 (fragment) [WFB70124.1]
  PZ898_02375 [WFB68259.1]
  PZ898_09860 [WFB69723.1]
  PZ898_12765 [WFB65612.1]
  PZ898_21890 [WFB67329.1]
  PZ898_16745 [WFB66376.1]
  PZ898_12760 [WFB65611.1]
  PZ898_13670 [WFB65784.1]
  PZ898_21895 [WFB67330.1]
  PZ898_02385 (fragment) [WFB68260.1]
  PZ898_16770 [WFB66381.1]
  PZ898_02410 [WFB68265.1]
  PZ898_06780 (fragment) [WFB69118.1]
  PZ898_09885 [WFB69728.1]
  PZ898_15215 [WFB66078.1]
  PZ898_12755 [WFB65610.1]
  PZ898_02970 [WFB68375.1]
  PZ898_17925 (BshA) [WFB66594.1]
  PZ898_05100 [WFB68795.1]
  PZ898_09850 [WFB69721.1]
  PZ898_02390 [WFB68261.1]
GT5
  PZ898_04865 [WFB68749.1]
  PZ898_20060 (fragment) [WFB66987.1]
GT14
  PZ898_07330 [WFB69226.1]
GT19
  PZ898_12400 (LpxB) [WFB65541.1]
GT28
  PZ898_14475 (MurG) [WFB65936.1]
GT30
  PZ898_12580 [WFB65576.1]
GT32
  PZ898_05925 [WFB68952.1]
GT35
  PZ898_19995 (GlgP) [WFB66977.1]
GT51
  PZ898_15925 [WFB66214.1]
  PZ898_06595 (MtgA) [WFB69084.1]
GT119
  PZ898_14470 [WFB65935.1]
  PZ898_16005 (RodA) [WFB66230.1]
GT121
  PZ898_09845 [WFB69720.1]
GT122
  PZ898_13175 [WFB65687.1]
GTnc
  PZ898_12770 [WFB65613.1]
  PZ898_08780 [WFB69514.1]
  PZ898_16815 [WFB66389.1]
  PZ898_15230 [WFB66081.1]
CE4
  PZ898_13265 [WFB65705.1]
CE11
  PZ898_09765 [WFB69704.1]
CE14
  PZ898_12515 (Bshb1) [WFB65563.1]
CE20
  PZ898_02790 [WFB68339.1]
AA10+CBM5
  PZ898_00020 [WFB67802.1]
CBM13
  PZ898_01510 [WFB68090.1]
  PZ898_12435 [WFB65548.1]
CBM20+CBM20+GH77
  PZ898_17860 [WFB66581.1]
CBM32+CBM32
  PZ898_15765 [WFB66184.1]
CBM48+GH13
  PZ898_04870 (GlgB) [WFB68750.1]
CBM50
  PZ898_07085 [WFB69177.1]
CBM50+CBM50+CBM50
  PZ898_16935 [WFB66411.1]
CBM51+GH27
  PZ898_02705 [WFB68323.1]
CBM98+CBM48+GH13
  PZ898_13875 [WFB65824.1]

The entry described above is Chryseobacterium sp. WX.